Pathway: Vitamin B6 metabolism - Ogataea parapolymorpha
KEGG pathway opa00750
Organism: Ogataea parapolymorpha (Eukaryotes > Fungi > Ascomycetes > Pichiomycetes)
Genes are placed on KEGG's reference pathway by orthology. The organism may not use every step.
Class: Metabolism > Metabolism of cofactors and vitamins

[Reactions]
2-Oxo-3-hydroxy-4-phosphobutanoate <=> O-Phospho-4-hydroxy-L-threonine. O-Phospho-4-hydroxy-L-threonine + 2-Oxoglutarate <=> 2-Oxo-3-hydroxy-4-phosphobutanoate + L-Glutamate (R05085, EC 2.6.1.52). Catalysed by phosphoserine aminotransferase: HPODL_03897.
Pyridoxine phosphate => Pyridoxal phosphate. Pyridoxine phosphate + Oxygen <=> Hydrogen peroxide + Pyridoxal phosphate (R00278, EC 1.4.3.5). Catalysed by pyridoxamine 5'-phosphate oxidase: HPODL_01713, HPODL_03693.
D-Ribose 5-phosphate + D-Glyceraldehyde 3-phosphate + L-Glutamine => Pyridoxal phosphate. D-Ribose 5-phosphate + D-Glyceraldehyde 3-phosphate + L-Glutamine <=> Pyridoxal phosphate + L-Glutamate + 3 H2O + Orthophosphate (R10089, EC 4.3.3.6). Catalysed by pyridoxal 5'-phosphate synthase pdxS subunit: HPODL_04092; pyridoxal 5'-phosphate synthase pdxT subunit: HPODL_04093.
O-Phospho-4-hydroxy-L-threonine => 4-Hydroxy-L-threonine. O-Phospho-4-hydroxy-L-threonine + H2O <=> 4-Hydroxy-L-threonine + Orthophosphate (R05086, EC 4.2.3.1). Catalysed by threonine synthase: HPODL_02954.
Pyridoxine <=> Pyridoxal. Pyridoxine + NADP+ <=> Pyridoxal + NADPH + H+ (R01708, EC 1.1.1.65). Catalysed by pyridoxine 4-dehydrogenase: HPODL_00715, HPODL_04908.
Pyridoxal => Pyridoxal phosphate. ATP + Pyridoxal <=> ADP + Pyridoxal phosphate (R00174, EC 2.7.1.35). Catalysed by pyridoxine kinase: HPODL_05204, HPODL_04935.
Pyridoxine <=> Pyridoxal. Pyridoxine + Oxygen <=> Pyridoxal + Hydrogen peroxide (R01711, EC 1.4.3.5). Catalysed by pyridoxamine 5'-phosphate oxidase: HPODL_01713, HPODL_03693.
Pyridoxine => Pyridoxine phosphate. ATP + Pyridoxine <=> ADP + Pyridoxine phosphate (R01909, EC 2.7.1.35). Catalysed by pyridoxine kinase: HPODL_05204, HPODL_04935.
Pyridoxamine phosphate => Pyridoxal phosphate. Pyridoxamine phosphate + H2O + Oxygen <=> Pyridoxal phosphate + Ammonia + Hydrogen peroxide (R00277, EC 1.4.3.5). Catalysed by pyridoxamine 5'-phosphate oxidase: HPODL_01713, HPODL_03693.
Pyridoxamine <=> Pyridoxal. Pyridoxamine + H2O + Oxygen <=> Pyridoxal + Ammonia + Hydrogen peroxide (R01710, EC 1.4.3.5). Catalysed by pyridoxamine 5'-phosphate oxidase: HPODL_01713, HPODL_03693.
Pyridoxamine => Pyridoxamine phosphate. ATP + Pyridoxamine <=> ADP + Pyridoxamine phosphate (R02493, EC 2.7.1.35). Catalysed by pyridoxine kinase: HPODL_05204, HPODL_04935.

[Modules complete in this genome]
Pyridoxal phosphate biosynthesis, R5P + glyceraldehyde-3P + glutamine => pyridoxal-P (M00916)
